D-alanine biosynthesis in Enterobacter genomosp. O

Class: Amino-acid biosynthesis. Proteins placed by automatic annotation (unreviewed entries).

Sub-pathway: D-alanine from L-alanine
Step 1 of 1: alanine racemase (EC 5.1.1.1). Genes: alr (AWI28_07775, A0A0X4EBV7), AWI28_05175 (A0A0X4EDH2)
  L-alanine = D-alanine [RHEA:20249]
